Organism: Homo sapiens

Predicted complexes listed under this subunit:
- [this subunit], LARP7, HP1BP3 [hu.MAP2]
- ZBTB11, [this subunit], LARP7, ZC3H8, ZCRB1, C8orf33 [hu.MAP2]

Subunit: CTCF